MapMan bin: RNA biosynthesis > transcriptional regulation > transcription factor (GRAS)
Species: Capsicum annuum
Database: MapMan bin assignment (PLAZA 5.0)
Identifier: 15.5.12
Parent bin: RNA biosynthesis > transcriptional regulation

Genes assigned to this bin (62):
CAN.G100.68, CAN.G100.69, CAN.G1070.8, CAN.G1075.20, CAN.G1075.37, CAN.G1080.2, CAN.G1080.3, CAN.G1208.2, CAN.G1218.13, CAN.G122.2, CAN.G1263.23, CAN.G1273.14, CAN.G1280.30, CAN.G1366.19, CAN.G1392.4, CAN.G1455.5, CAN.G1469.15, CAN.G162.139, CAN.G1685.2, CAN.G1805.1, CAN.G1805.3, CAN.G1805.5, CAN.G182.13, CAN.G222.4, CAN.G236.9,
CAN.G262.15, CAN.G319.5, CAN.G337.29, CAN.G352.55, CAN.G358.124, CAN.G358.98, CAN.G379.21, CAN.G394.66, CAN.G394.67, CAN.G449.23, CAN.G455.3, CAN.G456.8, CAN.G466.7, CAN.G473.127, CAN.G473.7, CAN.G476.1, CAN.G484.4, CAN.G484.67, CAN.G499.6, CAN.G527.5, CAN.G61.20, CAN.G657.5, CAN.G668.46, CAN.G696.15, CAN.G700.35,
CAN.G700.36, CAN.G790.73, CAN.G812.20, CAN.G854.5, CAN.G86.29, CAN.G868.6, CAN.G874.76, CAN.G918.1, CAN.G92.24, CAN.G943.21, CAN.G973.3, CAN.G981.25
